One subsystem of EMBL GEMs Sporolactobacillus nakayamae ATCC 700379, a genome-scale metabolic model of Sporolactobacillus nakayamae ATCC 700379: 29 reactions and 11 genes.
The model file names no subsystems; reactions are grouped by the subsystem or pathway that their identifiers have in BiGG, VMH, KEGG or MetaCyc, so a group may be only a fragment of its pathway.

1. Chloride transport out via proton antiport (2:1) (periplasm)
   H+ [cytosol] + 2 Chloride [periplasm] → 2 Chloride [cytosol] + H+ [periplasm]
   Genes: WP_093672177.1

2. Cuprous Oxidase (Cu+1), EC 1.16.3
   4 Cu+ + 4 H+ + O2 → 4 Cu2+ + 2 H2O  (periplasm)
   Genes: WP_093674435.1 or WP_093674648.1 or WP_093674653.1

3. Copper transport in via permease (no H+)
   Cu2+ [periplasm] → Cu2+ [cytosol]
   Genes: WP_093673200.1

4. Copper (Cu+2) ABC transporter (periplasm), EC 3.6.3.4
   ATP [cytosol] + Cu2+ [cytosol] + H2O [cytosol] → ADP [cytosol] + H+ [cytosol] + Phosphate [cytosol] + Cu2+ [periplasm]
   Genes: WP_093672795.1

5. Enterochelin Esterase, EC 3.1.1
   Enterochelin + 3 H2O → 3 2,3-dihydroxybenzoylserine + 3 H+  (cytosol)

6. FMNH2-dependent monooxygenase (methanesulfonate), EC 1.14.14.5
   Reduced FMN + Methanesulfonate + O2 → Formaldehyde + FMN + H+ + H2O + Sulfite  (cytosol)

7. Iron (II) transport via ABC system (periplasm)
   ATP [cytosol] + H2O [cytosol] + Fe2+ [periplasm] → ADP [cytosol] + Fe2+ [cytosol] + H+ [cytosol] + Phosphate [cytosol]
   Genes: WP_093671024.1

8. Iron (+2) transport in via permease (no H+)
   Fe2+ [periplasm] → Fe2+ [cytosol]
   Genes: WP_093673200.1

9. Ferroxidase, EC 1.16.3.1
   4 Fe2+ + 4 H+ + O2 → 4 Fe3+ + 2 H2O  (periplasm)
   Genes: WP_093674435.1 or WP_093674648.1 or WP_093674653.1

10. Ferrioxamine Fe III reduction and offloading
   Reduced riboflavin + 2 Ferrioxamine-B-fe → 2 Fe2+ + 2 H+ + Riboflavin + 2 Ferrioxamine-B  (cytosol)

11. Mercury (Hg+2) ABC transporter (periplasm)
   ATP [cytosol] + H2O [cytosol] + Hg2+ [cytosol] → ADP [cytosol] + H+ [cytosol] + Phosphate [cytosol] + Hg2+ [periplasm]
   Genes: WP_093672795.1

12. Magnesium (Mg+2) ABC transporter (ubtake, periplasm), EC 3.6.3.2
   ATP [cytosol] + H2O [cytosol] + Magnesium [periplasm] → ADP [cytosol] + H+ [cytosol] + Magnesium [cytosol] + Phosphate [cytosol]
   Genes: WP_093671402.1

13. Manganese transport in via permease (no H+)
   Mn2+ [periplasm] → Mn2+ [cytosol]
   Genes: WP_093673200.1

14. Sodium transport out via proton antiport (cytoplasm to periplasm)
   Sodium [cytosol] + H+ [periplasm] → H+ [cytosol] + Sodium [periplasm]
   Genes: WP_093670636.1

15. Ammonia reversible transport (periplasm)
   Ammonium [periplasm] ⇌ Ammonium [cytosol]
   Genes: none (spontaneous)

16. Nickle (Ni+2) ABC transporter (periplasm), EC 3.6.3.24
   ATP [cytosol] + H2O [cytosol] + Nickel [cytosol] → ADP [cytosol] + H+ [cytosol] + Phosphate [cytosol] + Nickel [periplasm]
   Genes: WP_093672795.1

17. O2 transport via diffusion (periplasm)
   O2 [periplasm] ⇌ O2 [cytosol]
   Genes: none (spontaneous)

18. Salmochelin S4 Fe III transport via ABC system periplasm
   ATP [cytosol] + H2O [cytosol] + Salmochelin-S4-Fe-III [periplasm] → ADP [cytosol] + H+ [cytosol] + Phosphate [cytosol] + Salmochelin-S4-Fe-III [cytosol]

19. Salmochelin S4 Fe III reduction Fe III unloading
   Reduced riboflavin + 2 Salmochelin-S4-Fe-III → 2 Fe2+ + 2 H+ + Riboflavin + 2 Salmochelin-S4  (cytosol)

20. Salmochelin S4 transport secretion periplasm
   H+ [periplasm] + Salmochelin-S4 [periplasm] → H+ [cytosol] + Salmochelin-S4 [extracellular space]

21. Sulfate transport in via proton symport (periplasm to cytoplasm)
   H+ [periplasm] + Sulfate [periplasm] → H+ [cytosol] + Sulfate [cytosol]

22. Cadmium (Cd+2) ABC transporter (periplasm), EC 3.6.3.46
   ATP [cytosol] + Cadmium [cytosol] + H2O [cytosol] → ADP [cytosol] + H+ [cytosol] + Phosphate [cytosol] + Cadmium [periplasm]
   Genes: WP_093672795.1

23. Cadmium (+2) transport in via permease (no H+)
   Cadmium [periplasm] → Cadmium [cytosol]
   Genes: WP_093673200.1

24. Cobalt (Co+2) ABC transporter (periplasm)
   ATP [cytosol] + Co2+ [cytosol] + H2O [cytosol] → ADP [cytosol] + H+ [cytosol] + Phosphate [cytosol] + Co2+ [periplasm]
   Genes: WP_093672795.1 or WP_093674310.1

25. Cobalt transport in via permease (no H+)
   Co2+ [periplasm] → Co2+ [cytosol]
   Genes: WP_093673200.1

26. Potassium transport in via proton symport (periplasm)
   H+ [periplasm] + Potassium [periplasm] → H+ [cytosol] + Potassium [cytosol]
   Genes: WP_093674605.1

27. Potassium transport out via proton antiport (periplasm)
   Potassium [cytosol] + H+ [periplasm] → H+ [cytosol] + Potassium [periplasm]
   Genes: WP_093670636.1

28. Zinc (Zn+2) ABC transporter, efflux (periplasm), EC 3.6.3.5
   ATP [cytosol] + H2O [cytosol] + Zinc [cytosol] → ADP [cytosol] + H+ [cytosol] + Phosphate [cytosol] + Zinc [periplasm]
   Genes: WP_093672795.1

29. Zinc transport in via permease (no H+)
   Zinc [periplasm] → Zinc [cytosol]
   Genes: WP_093673200.1

Subsystem: Inorganic Ion Transport and Metabolism